A KEGG organism pathway
Organism: Levilactobacillus koreensis (Prokaryotes > Bacteria > Bacilli > Levilactobacillus)
Projected from a reference pathway through KEGG orthologs, so not all of it need apply to this organism.

Reactions:
- L-Aspartate => L-Asparagine. ATP + L-Aspartate + Ammonia <=> AMP + Diphosphate + L-Asparagine (R00483, EC 6.3.1.1). Catalysed by aspartate--ammonia ligase: ABN16_10075.
- L-Asparagine => L-Aspartate. L-Asparagine + H2O <=> L-Aspartate + Ammonia (R00485, EC 3.5.1.1). Catalysed by L-asparaginase: ABN16_08910.
- Dhurrin => (S)-4-Hydroxymandelonitrile. Dhurrin + H2O <=> (S)-4-Hydroxymandelonitrile + beta-D-Glucose (R10035, EC 3.2.1.21). Catalysed by beta-glucosidase: ABN16_08370, ABN16_04070.
- Glycine <=> L-Serine. 5,10-Methylenetetrahydrofolate + Glycine + H2O <=> Tetrahydrofolate + L-Serine (R00945, EC 2.1.2.1). Catalysed by glycine hydroxymethyltransferase: glyA (ABN16_00975).
- Prunasin => Mandelonitrile. Prunasin + H2O <=> Mandelonitrile + D-Glucose (R02558, EC 3.2.1.21). Catalysed by beta-glucosidase: ABN16_08370, ABN16_04070.
- Amygdalin => Prunasin. Prunasin + D-Glucose <=> Amygdalin + H2O (R02985, EC 3.2.1.21). Catalysed by beta-glucosidase: ABN16_08370, ABN16_04070.
- Lotaustralin => (2R)-2-Hydroxy-2-methylbutanenitrile. Lotaustralin + H2O <=> (2R)-2-Hydroxy-2-methylbutanenitrile + beta-D-Glucose (R10039, EC 3.2.1.21). Catalysed by beta-glucosidase: ABN16_08370, ABN16_04070.
- Linamarin => Acetone cyanohydrin. Linamarin + H2O <=> Acetone cyanohydrin + beta-D-Glucose (R10040, EC 3.2.1.21). Catalysed by beta-glucosidase: ABN16_08370, ABN16_04070.

Name of this pathway: Cyanoamino acid metabolism - Levilactobacillus koreensis
KEGG pathway lko00460
Class: Metabolism > Metabolism of other amino acids
